One subsystem of EMBL GEMs Novosphingobium lentum NBRC 107847, a genome-scale metabolic model of Novosphingobium lentum NBRC 107847: 11 reactions and 9 genes.
The model file names no subsystems; reactions are grouped by the subsystem or pathway that their identifiers have in BiGG, VMH, KEGG or MetaCyc, so a group may be only a fragment of its pathway.

reaction | equation | compartment | EC | gene rule | PMID
Glucose 6-phosphate dehydrogenase | D-Glucose 6-phosphate + NADP+ <-> 6-phospho-D-glucono-1,5-lactone + H+ + NADPH | cytosol | 1.1.1.49 | WP_068076785.1 | -
6-phosphogluconolactonase | 6-phospho-D-glucono-1,5-lactone + H2O -> 6-Phospho-D-gluconate + H+ | cytosol | 3.1.1.31 | WP_068076786.1 | -
6-phosphogluconate dehydratase | 6-Phospho-D-gluconate -> 2-Dehydro-3-deoxy-D-gluconate 6-phosphate + H2O | cytosol | 4.2.1.12 | WP_068076787.1 | -
2-dehydro-3-deoxy-phosphogluconate aldolase | 2-Dehydro-3-deoxy-D-gluconate 6-phosphate -> Glyceraldehyde 3-phosphate + Pyruvate | cytosol | 4.1.2.55 | WP_068072175.1 | -
Transaldolase | Glyceraldehyde 3-phosphate + Sedoheptulose 7-phosphate <-> D-Erythrose 4-phosphate + D-Fructose 6-phosphate | cytosol | 2.2.1.2 | WP_068073029.1 | -
Transketolase | D-Erythrose 4-phosphate + D-Xylulose 5-phosphate <-> D-Fructose 6-phosphate + Glyceraldehyde 3-phosphate | cytosol | 2.2.1.1 | WP_068076485.1 | -
Transketolase | Alpha-D-Ribose 5-phosphate + D-Xylulose 5-phosphate <-> Glyceraldehyde 3-phosphate + Sedoheptulose 7-phosphate | cytosol | 2.2.1.1 | WP_068076485.1 | -
Glucose 6 phosphate isomerase | D-Glucose 6-phosphate <-> Beta D glucose 6 phosphate | cytosol | 5.3.1.9 | WP_068076402.1 | -
Beta-D-Glucose-6-phosphate NADP+ 1-oxoreductase | NADP+ + Beta D glucose 6 phosphate -> 6-phospho-D-glucono-1,5-lactone + H+ + NADPH | cytosol | 1.1.1.49 | WP_068076785.1 | -
Ribose-5-phosphate isomerase | Alpha-D-Ribose 5-phosphate <-> D-Ribulose 5-phosphate | cytosol | 5.3.1.6 | WP_068077633.1 | -
Ribulose 5-phosphate 3-epimerase | D-Ribulose 5-phosphate <-> D-Xylulose 5-phosphate | cytosol | 5.1.3.1 | WP_068070776.1 | -

Subsystem: Pentose phosphate pathway